Organism: Calamus simplicifolius
Source: MapMan bin assignment (PLAZA 5.0)

Genes assigned to this bin (2):
- CALSI_Maker00019776
- CALSI_Maker00008287

MapMan bin: Protein biosynthesis > organelle machinery > mitochondrial ribosome > mitochondrial ribosome-associated proteins > regulatory protein (PNM1)
Identifier: 17.7.1.3.1
Parent bin: Protein biosynthesis > organelle machinery > mitochondrial ribosome > mitochondrial ribosome-associated proteins
